Other types of O-glycan biosynthesis - Eucyclogobius newberryi (tidewater goby)
KEGG pathway eny00514
Organism: Eucyclogobius newberryi (tidewater goby) (Eukaryotes > Animals > Fishes > other Teleostei)
The steps and any description are KEGG's general ones. This genome's genes are matched to them by orthology.
Class: Metabolism > Glycan biosynthesis and metabolism

O-linked glycosylation is the attachment of monosaccharides to the hydroxyl groups of amino acids, mostly serine and threonine, and is found in eukaryotes, archaea and bacteria. O-glycans exhibit diverse types of modifications where the innermost monosaccharide is N-acetylgalactosamine (map00512), mannose in mammals (map00515), and others (this map) including N-acetylglucosamine, fucose, glucose, galactose, mannose in yeast and arabinose in plants.

Reactions:
UDP-alpha-D-galactose + Procollagen 5-hydroxy-L-lysine <=> UDP + 5-(D-Galactosyloxy)-L-lysine-procollagen (R03380, EC 2.4.1.50). Catalysed by collagen beta-1,O-galactosyltransferase: colgalt2b (140353948), colgalt1a (140358345), cercam (140368338), 140377041; lysyl hydroxylase/galactosyltransferase/glucosyltransferase: plod3 (140371425).
UDP-glucose + 5-(D-Galactosyloxy)-L-lysine-procollagen <=> UDP + 1,2-D-Glucosyl-5-D-(galactosyloxy)-L-lysine-procollagen (R04491, EC 2.4.1.66). Catalysed by lysyl hydroxylase/galactosyltransferase/glucosyltransferase: plod3.
UDP-N-acetyl-D-galactosamine + [Protein]-L-serine <=> UDP + Tn antigen (R05907, EC 2.4.1.41). Catalysed by polypeptide N-acetylgalactosaminyltransferase: galnt9 (140346815), 140349416, 140349582, galnt3 (140359411), 140359436, galnt13 (140359443), 140360651, 140360652, galnt12 (140361742), galnt4 (140361747), galnt14 (140363147), galnt6 (140363448), galnt11 (140364901), galnt17 (140365949), 140368196, galnt16 (140370206), galnt1 (140373604), galnt7 (140379837), galnt18b (140380840), galnt2 (140380912).
UDP-D-galactose + Tn antigen <=> UDP + Thomsen-Friedenreich antigen (R05908, EC 2.4.1.122). Catalysed by glycoprotein-N-acetylgalactosamine 3-beta-galactosyltransferase: c1galt1a (140361606), c1galt1la (140363422), c1galt1lb (140366084); C1GALT1-specific chaperone 1: c1galt1c1 (140350525).
Dolichyl phosphate D-mannose + [Protein]-L-serine <=> Dolichyl phosphate + G13027 (R07620, EC 2.4.1.109). Catalysed by dolichyl-phosphate-mannose-protein mannosyltransferase: pomt1 (140350796), pomt2 (140370683).
UDP-D-xylose + G13051 <=> UDP + G03532 (R09290, EC 2.4.2.42). Catalysed by UDP-D-xylose:beta-D-glucoside alpha-1,3-D-xylosyltransferase: 140349395, gxylt2 (140365454), 140368043.
GDP-L-fucose + [Protein]-L-serine <=> GDP + G13052 (R09295, EC 2.4.1.221). Catalysed by peptide-O-fucosyltransferase: 140350629, 140355584, pofut2 (140359849).
UDP-N-acetyl-D-glucosamine + G13052 <=> UDP + G13053 (R09296, EC 2.4.1.222). Catalysed by fringe: lfng (140358283), rfng (140369041), mfng (140377443), 140378121.
CMP-N-acetylneuraminate + G13054 <=> CMP + G05914 (R09297, EC 2.4.3.6). Catalysed by N-acetyllactosaminide alpha-2,3-sialyltransferase (sialyltransferase 6): st3gal3b (140356690).
CMP-N-acetylneuraminate + G13054 <=> CMP + G10982 (R09298, EC 2.4.3.1). Catalysed by beta-galactoside alpha-2,6-sialyltransferase (sialyltransferase 1): st6gal1 (140376626); beta-galactoside alpha-2,6-sialyltransferase (sialyltransferase 2): st6gal2a (140359655).
UDP-D-galactose + G13053 <=> UDP + G13054 (R09299, EC 2.4.1.-). Catalysed by beta-1,4-galactosyltransferase 1: 140364966, b4galt1l (140372508); beta-1,4-galactosyltransferase 2: b4galt2 (140356116); beta-1,4-galactosyltransferase 3: b4galt3 (140363334), 140373905.
UDP-N-acetyl-D-glucosamine + [Protein]-L-serine <=> UDP + G12573 (R09304, EC 2.4.1.255). Catalysed by protein O-GlcNAc transferase: 140353568; EGF domain-specific O-GlcNAc transferase: eogt (140365311).
UDP-D-glucose + [Protein]-L-serine <=> UDP + G13051 (R09315, EC 2.4.1.376). Catalysed by EGF-domain serine glucosyl/xylosyltransferase: poglut1 (140376199).
UDP-D-glucose + G13052 <=> UDP + G10981 (R09316, EC 2.4.1.-). Catalysed by UDP-glucose:O-linked fucose beta-1,3-glucosyltransferase: 140360594.
UDP-D-xylose + G03532 <=> UDP + G10913 (R12637, EC 2.4.2.62). Catalysed by xylosyl alpha-1,3-xylosyltransferase: xxylt1 (140354131).

Other genes on the map:
pofut4 (140353539): (RefSeq) alpha-(1,3)-fucosyltransferase 11 [K11257; EC 2.4.1.221]
